Organism: Durio zibethinus
Source: MapMan bin assignment (PLAZA 5.0)

Genes assigned to this bin (1):
- Duzib128G1779

MapMan bin: Protein translocation > nucleus > nucleocytoplasmic transport > nuclear pore complex (NPC) > linker subcomplex > scaffold nucleoporin (NUP93)
Identifier: 23.5.1.1.3.1
Parent bin: Protein translocation > nucleus > nucleocytoplasmic transport > nuclear pore complex (NPC) > linker subcomplex
